Glycosylphosphatidylinositol-anchor biosynthesis in Passerina amoena

Class: Glycolipid biosynthesis. Proteins placed by automatic annotation (unreviewed entries).

Member: phosphatidylinositol N-acetylglucosaminyltransferase (EC 2.4.1.198). Genes: Piga (PASAMO_R08889, A0A852D6N2)
  a 1,2-diacyl-sn-glycero-3-phospho-(1D-myo-inositol) + UDP-N-acetyl-alpha-D-glucosamine = a 6-(N-acetyl-alpha-D-glucosaminyl)-1-(1,2-diacyl-sn-glycero-3-phospho)-1D-myo-inositol + UDP + H(+) [RHEA:14789]
Other members. Genes: Pign (PASAMO_R08095, A0A852CWY5), Pigs (PASAMO_R15097, A0A852CX41), Pigu (PASAMO_R10798, A0A852CXV7), Pigw (PASAMO_R11903, A0A852D068), Pigh (PASAMO_R10361, A0A852D521), Pigf (PASAMO_R12953, A0A852D6Q4), Pigx (PASAMO_R04398, A0A852D9B6), Pigk (PASAMO_R03572, A0A852DN65), Pigp (PASAMO_R02863, A0A852DNY0), Pigl (PASAMO_R06906, A0A852DP66), Pigg (PASAMO_R00067, A0A852DP83), Pigc (PASAMO_R13873, A0A852DPD7), Pigm (PASAMO_R12407, A0A852DSS4), Pigv (PASAMO_R08333, A0A852DZH3)
